Pathway: Vitamin B6 metabolism - Pseudodesulfovibrio methanolicus
KEGG pathway pmen00750
Organism: Pseudodesulfovibrio methanolicus (Prokaryotes > Bacteria > Thermodesulfobacteriota > Pseudodesulfovibrio)
Genes are placed on KEGG's reference pathway by orthology. The organism may not use every step.
Only part of this genome's gene assignments is listed here.
Class: Metabolism > Metabolism of cofactors and vitamins

## Reactions
- O-Phospho-4-hydroxy-L-threonine => 2-Amino-3-oxo-4-phosphonooxybutyrate. O-Phospho-4-hydroxy-L-threonine + NAD+ <=> 2-Amino-3-oxo-4-phosphonooxybutyrate + NADH + H+ (R05681, EC 1.1.1.262). Catalysed by 4-hydroxythreonine-4-phosphate dehydrogenase: pdxA (V8V93_08885).
- 2-Amino-3-oxo-4-phosphonooxybutyrate => 3-Amino-2-oxopropyl phosphate. 2-Amino-3-oxo-4-phosphonooxybutyrate <=> 3-Amino-2-oxopropyl phosphate + CO2 (R07406, EC 1.1.1.262). Catalysed by 4-hydroxythreonine-4-phosphate dehydrogenase: pdxA.
- O-Phospho-4-hydroxy-L-threonine => 4-Hydroxy-L-threonine. O-Phospho-4-hydroxy-L-threonine + H2O <=> 4-Hydroxy-L-threonine + Orthophosphate (R05086, EC 4.2.3.1). Catalysed by threonine synthase: thrC (V8V93_14495).
